Pathway: Propanoate metabolism - Tepidanaerobacter acetatoxydans Re1
KEGG pathway tae00640
Organism: Tepidanaerobacter acetatoxydans Re1 (Prokaryotes > Bacteria > Clostridia > Tepidanaerobacter)
Derived from the reference map by orthology, which does not show that the pathway is active here.
Only part of this genome's gene assignments is listed here.
Class: Metabolism > Carbohydrate metabolism

Propanoyl-CoA metabolism, propanoyl-CoA => succinyl-CoA (module M00741, partly present)
(1) Propanoyl-CoA => (S)-Methylmalonyl-CoA. Reaction R01859.
(2) (S)-Methylmalonyl-CoA <=> (R)-Methylmalonyl-CoA. (R)-Methylmalonyl-CoA <=> (S)-Methylmalonyl-CoA (R02765, EC 5.1.99.1). Catalysed by methylmalonyl-CoA/ethylmalonyl-CoA epimerase: TepiRe1_1420.
(3) (R)-Methylmalonyl-CoA <=> Succinyl-CoA (R00833, EC 5.4.99.2). Catalysed by methylmalonyl-CoA mutase, N-terminal domain: mutB (TepiRe1_1417); methylmalonyl-CoA mutase, C-terminal domain: mamA (TepiRe1_1418).

Further reactions
* Propanoyl-CoA => 2-Oxobutanoate. 2 Oxidized ferredoxin + 2-Oxobutanoate + CoA <=> 2 Reduced ferredoxin + Propanoyl-CoA + CO2 + 2 H+ (R01199, EC 1.2.7.1). Catalysed by pyruvate ferredoxin oxidoreductase alpha subunit: porA (TepiRe1_2369); pyruvate ferredoxin oxidoreductase beta subunit: porB (TepiRe1_2368); pyruvate ferredoxin oxidoreductase delta subunit: TepiRe1_2370; pyruvate ferredoxin oxidoreductase gamma subunit: porC (TepiRe1_2371).
* Propanoyl phosphate <=> Propanoyl-CoA. Propanoyl-CoA + Orthophosphate <=> Propanoyl phosphate + CoA (R00921, EC 2.3.1.8). Catalysed by phosphate acetyltransferase: pta (TepiRe1_1559).
* Enzyme N6-(dihydrolipoyl)lysine => Enzyme N6-(lipoyl)lysine. Enzyme N6-(dihydrolipoyl)lysine + NAD+ <=> Enzyme N6-(lipoyl)lysine + NADH + H+ (R07618, EC 1.8.1.4). Catalysed by dihydrolipoyl dehydrogenase: acoL (TepiRe1_0343), LPD (TepiRe1_0608), acoL (TepiRe1_0701).
* Propanoate <=> Propanoyl-CoA. Acetyl-CoA + Propanoate <=> Acetate + Propanoyl-CoA (R00928, EC 2.8.3.1). Catalysed by propionate CoA-transferase: ydiF (TepiRe1_1967).
* Propanoate <=> Propanoyl phosphate. ATP + Propanoate <=> ADP + Propanoyl phosphate (R01353, EC 2.7.2.1). Catalysed by acetate kinase: ackA (TepiRe1_1558).
* Glycerone phosphate => Methylglyoxal. Glycerone phosphate <=> Methylglyoxal + Orthophosphate (R01016, EC 4.2.3.3). Catalysed by methylglyoxal synthase: mgsA (TepiRe1_1927).
* (S)-Lactate <=> Lactoyl-CoA. Lactoyl-CoA + Propanoate <=> (S)-Lactate + Propanoyl-CoA (R01449, EC 2.8.3.1). Catalysed by propionate CoA-transferase: ydiF.
